L-aspartate degradation I

Organism: Trifolium pratense
Source: RedcloverCyc enzyme list, placed on PMN pathways by enzyme name (computationally predicted pathway/genome database)

Reactions in order:
1. L-aspartate + 2-oxoglutarate <=> oxaloacetate + L-glutamate (EC 2.6.1.1; ASPAMINOTRANS-RXN)
   enzyme: aspartate transaminase, encoded by TP57577_TGAC_V2_GENE21966, TP57577_TGAC_V2_GENE19597, TP57577_TGAC_V2_GENE2157, TP57577_TGAC_V2_GENE28210, TP57577_TGAC_V2_GENE25308, TP57577_TGAC_V2_GENE38865, TP57577_TGAC_V2_GENE1391, TP57577_TGAC_V2_GENE15154

Genes (8): TP57577_TGAC_V2_GENE21966, TP57577_TGAC_V2_GENE19597, TP57577_TGAC_V2_GENE2157, TP57577_TGAC_V2_GENE28210, TP57577_TGAC_V2_GENE25308, TP57577_TGAC_V2_GENE38865, TP57577_TGAC_V2_GENE1391, TP57577_TGAC_V2_GENE15154

Identifier: ASPARTATE-DEG1-PWY
Pathway class: L-aspartate Degradation
Evidence in the reference record: computational

Summary (from the reference record of this pathway):
In prokaryotes and eukaryotes the four-carbon amino acid aspartate is converted to the corresponding keto acid oxaloacetate by transamination using α-ketoglutarate as acceptor of the amino group. This reversible reaction also biosynthesizes aspartate (see pathway L-aspartate biosynthesis). Oxaloacetate is a tricarboxylic acid (TCA) cycle intermediate, as shown in the pathway link. Oxaloacetate can also be converted by phosphoenolpyruvate carboxykinase to phosphoenolpyruvate for use in gluconeogenesis (see pathway gluconeogenesis I). Aspartate is therefore a link between amino acid and carbohydrate metabolism. In addition, aspartate is a precursor for the biosynthesis of many other compounds including lysine, threonine, methionine and NAD+ (see aspartate superpathway and L-aspartate biosynthesis).

There are also several other routes for aspartate degradation. In mammals and most land vertebrates, aspartate can be degraded by entering the urea cycle at the point of citrulline, and is ultimately converted to fumarate (see pathway urea cycle). In another eukaryotic route, aspartate is degraded to malate as part of the reversible malate-aspartate shuttle found in liver, heart and kidney. This is one of several shuttle mechanisms used to transfer electrons from cytosolic NADH produced by glycolysis into the mitochondrion, because NADH itself cannot cross the inner mitochondrial membrane (see pathway L-aspartate degradation II). In prokaryotes, aspartate can be degraded to fumarate by aspartate ammonia-lyase (see pathway L-glutamate degradation II). [Voet04] [Gottschalk86] [Salway04a]
